A KEGG organism pathway
Organism: Williamsoniiplasma luminosum (Prokaryotes > Bacteria > Mycoplasmatota > Williamsoniiplasma)
Derived from the reference map by orthology, which does not show that the pathway is active here.

Reaction sequence 1 (genes listed for only part of it)
1) L-Glutamine => Carbamoyl phosphate. Reaction R00575. No gene is listed for this step.
2) Carbamoyl phosphate => N-Carbamoyl-L-aspartate. Carbamoyl phosphate + L-Aspartate <=> Orthophosphate + N-Carbamoyl-L-aspartate (R01397, EC 2.1.3.2). Catalysed by aspartate carbamoyltransferase catalytic subunit: pyrB (ELUMI_v1c00180).
3) N-Carbamoyl-L-aspartate <=> (S)-Dihydroorotate. (S)-Dihydroorotate + H2O <=> N-Carbamoyl-L-aspartate (R01993, EC 3.5.2.3). Catalysed by dihydroorotase: pyrC (ELUMI_v1c00170).
4) (S)-Dihydroorotate <=> Orotate. (S)-Dihydroorotate + NAD+ <=> Orotate + H+ + NADH (R01869, EC 1.3.1.14). Catalysed by dihydroorotate dehydrogenase (NAD+) catalytic subunit: pyrDI (ELUMI_v1c00160).
5) Orotate + 5-Phospho-alpha-D-ribose 1-diphosphate <=> Orotidine 5'-phosphate. Orotidine 5'-phosphate + Diphosphate <=> Orotate + 5-Phospho-alpha-D-ribose 1-diphosphate (R01870, EC 2.4.2.10). Catalysed by orotate phosphoribosyltransferase: pyrE (ELUMI_v1c00140).
6) Orotidine 5'-phosphate => UMP. Orotidine 5'-phosphate <=> UMP + CO2 (R00965, EC 4.1.1.23). Catalysed by orotidine-5'-phosphate decarboxylase: pyrF (ELUMI_v1c00150).

Reaction sequence 2 (genes listed for only part of it)
1) UMP <=> UDP. ATP + UMP <=> ADP + UDP (R00158, EC 2.7.4.22). Catalysed by uridylate kinase: pyrH (ELUMI_v1c07520).
2) UDP <=> UTP. Reaction R00156. No gene is listed for this step.
3) UTP => CTP. ATP + UTP + Ammonia <=> ADP + Orthophosphate + CTP (R00571, EC 6.3.4.2). Catalysed by CTP synthase: pyrG (ELUMI_v1c02360). Alternatively: ATP + UTP + L-Glutamine + H2O <=> ADP + Orthophosphate + CTP + L-Glutamate (R00573, EC 6.3.4.2). Catalysed by CTP synthase: pyrG.
4) CTP <=> CDP. Reaction R00570. No gene is listed for this step.

Reaction sequence 3 (genes listed for only part of it)
1) UDP => dUDP. dUDP + Thioredoxin disulfide + H2O <=> Thioredoxin + UDP (R02018, EC 1.17.4.1). Catalysed by ribonucleoside-diphosphate reductase alpha chain: nrdA (ELUMI_v1c04340), nrdE (ELUMI_v1c04610); ribonucleoside-diphosphate reductase beta chain: nrdF (ELUMI_v1c04630).
2) dUDP <=> dUTP. Reaction R02331. No gene is listed for this step.
3) dUTP => dUMP. Reaction R02100. No gene is listed for this step.
4) dUMP => dTMP. dUMP + 5,10-Methylenetetrahydrofolate <=> Dihydrofolate + dTMP (R02101, EC 2.1.1.45). Catalysed by thymidylate synthase: thyA (ELUMI_v1c04540).
5) dTMP => dTDP. ATP + dTMP <=> ADP + dTDP (R02094, EC 2.7.4.9). Catalysed by dTMP kinase: tmk (ELUMI_v1c01540).
6) dTDP <=> dTTP. Reaction R02093. No gene is listed for this step.

Further reactions
Uracil => UMP. UMP + Diphosphate <=> Uracil + 5-Phospho-alpha-D-ribose 1-diphosphate (R00966, EC 2.4.2.9). Catalysed by uracil phosphoribosyltransferase: upp (ELUMI_v1c01040); pyrimidine operon attenuation protein / uracil phosphoribosyltransferase: pyrR (ELUMI_v1c00190).
Uridine => UMP. ATP + Uridine <=> ADP + UMP (R00964, EC 2.7.1.48). Catalysed by uridine kinase: udk (ELUMI_v1c05870).
Uridine => UMP. UTP + Uridine <=> UDP + UMP (R00967). Catalysed by uridine kinase: udk.
Uridine => UMP. GTP + Uridine <=> GDP + UMP (R00968, EC 2.7.1.48). Catalysed by uridine kinase: udk.
Uridine => UMP. ITP + Uridine <=> IDP + UMP (R00970). Catalysed by uridine kinase: udk.
Uridine <=> Uracil. Uridine + Orthophosphate <=> Uracil + alpha-D-Ribose 1-phosphate (R01876, EC 2.4.2.2). Catalysed by pyrimidine-nucleoside phosphorylase: deoA (ELUMI_v1c07750).
Uridine => UMP. dGTP + Uridine <=> dGDP + UMP (R01880). Catalysed by uridine kinase: udk.
Uridine => UMP. dTTP + Uridine <=> dTDP + UMP (R02097). Catalysed by uridine kinase: udk.
Uridine => UMP. dCTP + Uridine <=> dCDP + UMP (R02327). Catalysed by uridine kinase: udk.
Uridine => UMP. dUTP + Uridine <=> dUDP + UMP (R02332). Catalysed by uridine kinase: udk.
dUMP => dUDP. ATP + dUMP <=> ADP + dUDP (R02098, EC 2.7.4.9). Catalysed by dTMP kinase: tmk.
Deoxyuridine => dUMP. ATP + Deoxyuridine <=> ADP + dUMP (R02099, EC 2.7.1.21). Catalysed by thymidine kinase: tdk (ELUMI_v1c02430).
Deoxyuridine <=> Uracil. Deoxyuridine + Orthophosphate <=> Uracil + 2-Deoxy-D-ribose 1-phosphate (R02484, EC 2.4.2.2). Catalysed by pyrimidine-nucleoside phosphorylase: deoA.
Thymidine => dTMP. ATP + Thymidine <=> ADP + dTMP (R01567, EC 2.7.1.21). Catalysed by thymidine kinase: tdk.
Thymidine <=> Thymine + 2-Deoxy-D-ribose 1-phosphate. Thymidine + Orthophosphate <=> Thymine + 2-Deoxy-D-ribose 1-phosphate (R01570, EC 2.4.2.2). Catalysed by pyrimidine-nucleoside phosphorylase: deoA.
Cytosine <=> Cytidine. Cytidine + Orthophosphate <=> Cytosine + alpha-D-Ribose 1-phosphate (R02296, EC 2.4.2.2). Catalysed by pyrimidine-nucleoside phosphorylase: deoA.
Cytidine => CMP. ATP + Cytidine <=> ADP + CMP (R00513, EC 2.7.1.48). Catalysed by uridine kinase: udk.
Cytidine => CMP. UTP + Cytidine <=> UDP + CMP (R00516). Catalysed by uridine kinase: udk.
CMP <=> CDP. ATP + CMP <=> ADP + CDP (R00512, EC 2.7.4.25). Catalysed by CMP/dCMP kinase: cmk (ELUMI_v1c07220).
CDP => dCDP. dCDP + Thioredoxin disulfide + H2O <=> Thioredoxin + CDP (R02024, EC 1.17.4.1). Catalysed by ribonucleoside-diphosphate reductase alpha chain: nrdA, nrdE; ribonucleoside-diphosphate reductase beta chain: nrdF.
dCMP => dUMP. dCMP + H2O <=> dUMP + Ammonia (R01663, EC 3.5.4.12). Catalysed by dCMP deaminase: comEB (ELUMI_v1c04430).
dCMP <=> dCDP. ATP + dCMP <=> ADP + dCDP (R01665, EC 2.7.4.25). Catalysed by CMP/dCMP kinase: cmk.
Deoxycytidine => Deoxyuridine. Deoxycytidine + H2O <=> Deoxyuridine + Ammonia (R02485, EC 3.5.4.5). Catalysed by cytidine deaminase: cdd (ELUMI_v1c05530).
Cytidine => CMP. GTP + Cytidine <=> GDP + CMP (R00517, EC 2.7.1.48). Catalysed by uridine kinase: udk.
Cytidine => CMP. dATP + Cytidine <=> dADP + CMP (R01548). Catalysed by uridine kinase: udk.
Cytidine => Uridine. Cytidine + H2O <=> Uridine + Ammonia (R01878, EC 3.5.4.5). Catalysed by cytidine deaminase: cdd.
Cytidine => CMP. dGTP + Cytidine <=> dGDP + CMP (R02091). Catalysed by uridine kinase: udk.
Cytidine => CMP. dCTP + Cytidine <=> dCDP + CMP (R02371). Catalysed by uridine kinase: udk.
Cytidine => CMP. dUTP + Cytidine <=> dUDP + CMP (R02372). Catalysed by uridine kinase: udk.
2',3'-Cyclic UMP => 3'-UMP. 2',3'-Cyclic UMP + H2O <=> 3'-UMP (R03538, EC 3.1.4.16). Catalysed by 2',3'-cyclic-nucleotide 2'-phosphodiesterase: ELUMI_v1c03710.
2',3'-Cyclic CMP => 3'-CMP. 2',3'-Cyclic CMP + H2O <=> 3'-CMP (R03929, EC 3.1.4.16). Catalysed by 2',3'-cyclic-nucleotide 2'-phosphodiesterase: ELUMI_v1c03710.

Name of this pathway: Pyrimidine metabolism - Williamsoniiplasma luminosum
KEGG pathway elj00240
Class: Metabolism > Nucleotide metabolism
